Protein lipoylation via exogenous pathway in Caloenas nicobarica

Class: Protein modification. Proteins placed by automatic annotation (unreviewed entries).

Sub-pathway: protein N(6)-(lipoyl)lysine from lipoate
Step 2 of 2: lipoyl amidotransferase (EC 2.3.1.200). Genes: Lipt1 (CALNIC_R04437, A0A7K6TKV1)
  N(6)-[(R)-lipoyl]-L-lysyl-[glycine-cleavage complex H protein] + L-lysyl-[lipoyl-carrier protein] = L-lysyl-[glycine-cleavage complex H protein] + N(6)-[(R)-lipoyl]-L-lysyl-[lipoyl-carrier protein] [RHEA:16413]
  (R)-lipoyl-5'-AMP + L-lysyl-[lipoyl-carrier protein] = N(6)-[(R)-lipoyl]-L-lysyl-[lipoyl-carrier protein] + AMP + 2 H(+) [RHEA:20473]
